# Sulfur relay system - Bordetella flabilis
KEGG pathway bfz04122
Organism: Bordetella flabilis (Prokaryotes > Bacteria > Betaproteobacteria > Bordetella)
Derived from the reference map by orthology, which does not show that the pathway is active here.
Class: Genetic Information Processing > Folding, sorting and degradation

Ubiquitin and ubiquitin-like proteins (Ubls) are signalling messengers that control many cellular functions, such as cell proliferation, apoptosis, and DNA repair. It is suggested that Ub-protein modification evolved from prokaryotic sulfurtransfer systems. Molybdenum cofactor (Moco) and thiamin are sulfur-containing cofactors whose biosynthesis includes a key sulfur transfer step that uses unique sulfur carrier proteins, MoaD and ThiS. Ubiquitin, MoaD, and ThiS are all structurally related proteins whose C-termini are activated through adenylation by homologous E1-like enzymes. s2T biosynthesis may share similar chemistry with Moco and thiamin synthesis. In Saccharomyces cerevisiae, Urm1 and Uba4 function as part of a ubl protein conjugation system, though they have sequence homology to bacterial sulfur-transfer enzymes and the ability to function in sulfur transfer.

Interactions and regulation (reference wiring, genes placed by orthology)
- Key: -> activation, -| inhibition, => induced expression, =| repressed expression, --- binding, -+- dissociation, ..> indirect effect, -/- lost interaction, ... state change.
- BAU07_10140 [iscS] -> BAU07_08890 [TST]/BAU07_13070 [TST]/BAU07_14605 [TST]
- BAU07_10140 [iscS] -> BAU07_17415 [tusA]
- BAU07_21925 [moaD] --- BAU07_24150 [moeB]
- BAU07_21925 [moaD] -> BAU07_21930 [MOCS2B]
- BAU07_10140 [iscS] -> BAU07_24150 [moeB]

Genes
- BAU07_10140: cysteine desulfurase IscS [K04487; EC 2.8.1.7]
- BAU07_08890: 3-mercaptopyruvate sulfurtransferase [K01011; EC 2.8.1.1, 2.8.1.2]
- BAU07_13070: 3-mercaptopyruvate sulfurtransferase [K01011; EC 2.8.1.1, 2.8.1.2]
- BAU07_14605: hypothetical protein [K01011; EC 2.8.1.1, 2.8.1.2]
- BAU07_17415: hypothetical protein [K04085; EC 2.8.1.-]
- BAU07_09510: tRNA 2-thiouridine(34) synthase MnmA [K00566; EC 2.8.1.13]
- BAU07_21930: molybdenum cofactor biosynthesis protein MoaE [K03635; EC 2.8.1.12]
- BAU07_21950: cyclic pyranopterin phosphate synthase [K03639; EC 4.1.99.22]
- BAU07_21925: molybdopterin synthase sulfur carrier subunit [K03636]
- BAU07_24150: molybdopterin biosynthesis protein MoeB [K21029; EC 2.7.7.80]
- BAU07_21920: molybdenum cofactor biosynthesis protein C [K03637; EC 4.6.1.17]
- BAU07_21475: molybdopterin adenylyltransferase [K03831; EC 2.7.7.75]
- BAU07_21935: molybdenum cofactor biosynthesis protein B [K03638; EC 2.7.7.75]
- BAU07_02160: thiamine biosynthesis protein ThiS [K03154]
